A KEGG organism pathway
Organism: Mus caroli (Ryukyu mouse) (Eukaryotes > Animals > Mammals > Rodents)
The steps and any description are KEGG's general ones. This genome's genes are matched to them by orthology.

[Reaction sequence 1]
Step 1: Pyruvate + Thiamin diphosphate => 2-(alpha-Hydroxyethyl)thiamine diphosphate. Pyruvate + Thiamin diphosphate <=> 2-(alpha-Hydroxyethyl)thiamine diphosphate + CO2 (R00014, EC 1.2.4.1). Catalysed by pyruvate dehydrogenase E1 component subunit alpha: Pdha1 (110286532), Pdha2 (110291389); pyruvate dehydrogenase E1 component subunit beta: Pdhb (110309029).
Step 2: 2-(alpha-Hydroxyethyl)thiamine diphosphate + Enzyme N6-(lipoyl)lysine <=> [Dihydrolipoyllysine-residue acetyltransferase] S-acetyldihydrolipoyllysine + Thiamin diphosphate (R03270, EC 1.2.4.1). Catalysed by pyruvate dehydrogenase E1 component subunit alpha: Pdha1, Pdha2; pyruvate dehydrogenase E1 component subunit beta: Pdhb.
Step 3: [Dihydrolipoyllysine-residue acetyltransferase] S-acetyldihydrolipoyllysine => Acetyl-CoA + Enzyme N6-(dihydrolipoyl)lysine. Acetyl-CoA + Enzyme N6-(dihydrolipoyl)lysine <=> CoA + [Dihydrolipoyllysine-residue acetyltransferase] S-acetyldihydrolipoyllysine (R02569, EC 2.3.1.12). Catalysed by pyruvate dehydrogenase E2 component (dihydrolipoyllysine-residue acetyltransferase): Dlat (110301094).
- Alternative to steps 1-3: Pyruvate => Acetyl-CoA. Pyruvate + CoA + NAD+ <=> Acetyl-CoA + CO2 + NADH + H+ (R00209, EC 1.2.1.104). Catalysed by pyruvate dehydrogenase E1 component subunit alpha: Pdha1, Pdha2; pyruvate dehydrogenase E1 component subunit beta: Pdhb; dihydrolipoyl dehydrogenase: Dld (110306906); pyruvate dehydrogenase E2 component (dihydrolipoyllysine-residue acetyltransferase): Dlat.
Step 4: Enzyme N6-(dihydrolipoyl)lysine <=> Enzyme N6-(lipoyl)lysine. Enzyme N6-(dihydrolipoyl)lysine + NAD+ <=> Enzyme N6-(lipoyl)lysine + NADH + H+ (R07618, EC 1.8.1.4). Catalysed by dihydrolipoyl dehydrogenase: Dld.

[Reaction sequence 2]
Step 1: Glycine + Lipoylprotein <=> [Protein]-S8-aminomethyldihydrolipoyllysine + CO2 (R03425, EC 1.4.4.2). Catalysed by glycine cleavage system P protein (glycine dehydrogenase): Gldc (110285360).
Step 2: [Protein]-S8-aminomethyldihydrolipoyllysine + Tetrahydrofolate <=> Dihydrolipoylprotein + 5,10-Methylenetetrahydrofolate + Ammonia (R04125, EC 2.1.2.10). Catalysed by glycine cleavage system T protein (aminomethyltransferase): Amt (110301293).
Step 3: Dihydrolipoylprotein <=> Lipoylprotein. Dihydrolipoylprotein + NAD+ <=> Lipoylprotein + NADH + H+ (R03815, EC 1.8.1.4). Catalysed by dihydrolipoyl dehydrogenase: Dld.
Step 4: From the substrate of step 2: Glycine + Tetrahydrofolate => Ammonia + 5,10-Methylenetetrahydrofolate. Glycine + Tetrahydrofolate + NAD+ <=> 5,10-Methylenetetrahydrofolate + Ammonia + CO2 + NADH + H+ (R01221, EC 1.4.1.27). Catalysed by glycine cleavage system P protein (glycine dehydrogenase): Gldc; dihydrolipoyl dehydrogenase: Dld; glycine cleavage system T protein (aminomethyltransferase): Amt; glycine cleavage system H protein: Gcsh (110300227).

[Reaction sequence 3]
Step 1: Octanoyl-[acp] => [Glycine cleavage system H]-N6-octanoyl-L-lysine. Octanoyl-[acp] + Glycine cleavage system H <=> [Glycine cleavage system H]-N6-octanoyl-L-lysine + Acyl-carrier protein (R12428, EC 2.3.1.181). Catalysed by lipoyl(octanoyl) transferase 2: Lipt2 (110299195).
Step 2: [Glycine cleavage system H]-N6-octanoyl-L-lysine => Dihydrolipoylprotein. [Glycine cleavage system H]-N6-octanoyl-L-lysine + [Fe-S] cluster scaffold protein carrying a [4Fe-4S]2+ cluster + 2 S-Adenosyl-L-methionine + 2 Reduced [2Fe-2S] ferredoxin + 8 H+ <=> Dihydrolipoylprotein + [Fe-S] cluster scaffold protein + 2 Hydrogen sulfide + 4 Fe2+ + 2 L-Methionine + 2 5'-Deoxyadenosine + 2 Oxidized [2Fe-2S] ferredoxin (R12424, EC 2.8.1.8). Catalysed by lipoyl synthase: Lias (110295111).
Step 3: Dihydrolipoylprotein => Enzyme N6-(dihydrolipoyl)lysine. Dihydrolipoylprotein + Lipoyl-carrier protein E2 <=> Glycine cleavage system H + Enzyme N6-(dihydrolipoyl)lysine (R12432, EC 2.3.1.204). Catalysed by lipoyltransferase 1: Lipt1 (110297730).

[Reaction sequence 4]
Step 1: Octanoyl-[acp] => [Lipoyl-carrier protein E2]-N6-octanoyl-L-lysine. Octanoyl-[acp] + Lipoyl-carrier protein E2 <=> [Lipoyl-carrier protein E2]-N6-octanoyl-L-lysine + Acyl-carrier protein (R12427, EC 2.3.1.181). Catalysed by lipoyltransferase 1: Lipt1.
Step 2: [Lipoyl-carrier protein E2]-N6-octanoyl-L-lysine => Enzyme N6-(dihydrolipoyl)lysine. [Lipoyl-carrier protein E2]-N6-octanoyl-L-lysine + [Fe-S] cluster scaffold protein carrying a [4Fe-4S]2+ cluster + 2 S-Adenosyl-L-methionine + 2 Reduced [2Fe-2S] ferredoxin + 8 H+ <=> Enzyme N6-(dihydrolipoyl)lysine + [Fe-S] cluster scaffold protein + 2 Hydrogen sulfide + 4 Fe2+ + 2 L-Methionine + 2 5'-Deoxyadenosine + 2 Oxidized [2Fe-2S] ferredoxin (R12423, EC 2.8.1.8). Catalysed by lipoyl synthase: Lias.
Step 3: From the substrate of step 1: Octanoyl-[acp] => [Glycine cleavage system H]-N6-octanoyl-L-lysine. Reaction R12428 (Lipt2), as in step 1 of reaction sequence 3.
Step 4: [Glycine cleavage system H]-N6-octanoyl-L-lysine => Dihydrolipoylprotein. Reaction R12424 (Lias), as in step 2 of reaction sequence 3.

[Further reactions]
- Links Enzyme N6-(dihydrolipoyl)lysine + 2-Methylpropanoyl-CoA and [Dihydrolipoyllysine-residue (2-methylpropanoyl)transferase] S-(2-methylpropanoyl)dihydrolipoyllysine. 2-Methylpropanoyl-CoA + Enzyme N6-(dihydrolipoyl)lysine <=> CoA + [Dihydrolipoyllysine-residue (2-methylpropanoyl)transferase] S-(2-methylpropanoyl)dihydrolipoyllysine (R02662, EC 2.3.1.168). Catalysed by 2-oxoisovalerate dehydrogenase E2 component (dihydrolipoyl transacylase): Dbt (110291220).
- Links Enzyme N6-(dihydrolipoyl)lysine + (S)-2-Methylbutanoyl-CoA and [Dihydrolipoyllysine-residue (2-methylpropanoyl)transferase] S-(2-methylbutanoyl)dihydrolipoyllysine. (S)-2-Methylbutanoyl-CoA + Enzyme N6-(dihydrolipoyl)lysine <=> CoA + [Dihydrolipoyllysine-residue (2-methylpropanoyl)transferase] S-(2-methylbutanoyl)dihydrolipoyllysine (R03174, EC 2.3.1.168). Catalysed by 2-oxoisovalerate dehydrogenase E2 component (dihydrolipoyl transacylase): Dbt.
- Links Enzyme N6-(dihydrolipoyl)lysine + 3-Methylbutanoyl-CoA and [Dihydrolipoyllysine-residue (2-methylpropanoyl)transferase] S-(3-methylbutanoyl)dihydrolipoyllysine. 3-Methylbutanoyl-CoA + Enzyme N6-(dihydrolipoyl)lysine <=> CoA + [Dihydrolipoyllysine-residue (2-methylpropanoyl)transferase] S-(3-methylbutanoyl)dihydrolipoyllysine (R04097, EC 2.3.1.168). Catalysed by 2-oxoisovalerate dehydrogenase E2 component (dihydrolipoyl transacylase): Dbt.
- 2-Oxoglutarate + Thiamin diphosphate => 3-Carboxy-1-hydroxypropyl-ThPP. 2-Oxoglutarate + Thiamin diphosphate <=> 3-Carboxy-1-hydroxypropyl-ThPP + CO2 (R00621, EC 1.2.4.2). Catalysed by 2-oxoglutarate dehydrogenase E1 component: Ogdh (110305771), Ogdhl (110309037).
- 3-Carboxy-1-hydroxypropyl-ThPP + Enzyme N6-(lipoyl)lysine <=> [Dihydrolipoyllysine-residue succinyltransferase] S-succinyldihydrolipoyllysine + Thiamin diphosphate (R03316, EC 1.2.4.2). Catalysed by 2-oxoglutarate dehydrogenase E1 component: Ogdh, Ogdhl.
- Links Thiamin diphosphate + 3-Methyl-2-oxobutanoic acid and 2-Methyl-1-hydroxypropyl-ThPP. 3-Methyl-2-oxobutanoic acid + Thiamin diphosphate <=> 2-Methyl-1-hydroxypropyl-ThPP + CO2 (R07599, EC 1.2.4.4). Catalysed by 2-oxoisovalerate dehydrogenase E1 component subunit alpha: Bckdha (110298425); 2-oxoisovalerate dehydrogenase E1 component subunit beta: Bckdhb (110302385).
- Links 2-Methyl-1-hydroxypropyl-ThPP + Enzyme N6-(lipoyl)lysine and Thiamin diphosphate + [Dihydrolipoyllysine-residue (2-methylpropanoyl)transferase] S-(2-methylpropanoyl)dihydrolipoyllysine. 2-Methyl-1-hydroxypropyl-ThPP + Enzyme N6-(lipoyl)lysine <=> [Dihydrolipoyllysine-residue (2-methylpropanoyl)transferase] S-(2-methylpropanoyl)dihydrolipoyllysine + Thiamin diphosphate (R07600, EC 1.2.4.4). Catalysed by 2-oxoisovalerate dehydrogenase E1 component subunit alpha: Bckdha; 2-oxoisovalerate dehydrogenase E1 component subunit beta: Bckdhb.
- Links Thiamin diphosphate + 4-Methyl-2-oxopentanoate and 3-Methyl-1-hydroxybutyl-ThPP. 4-Methyl-2-oxopentanoate + Thiamin diphosphate <=> 3-Methyl-1-hydroxybutyl-ThPP + CO2 (R07601, EC 1.2.4.4). Catalysed by 2-oxoisovalerate dehydrogenase E1 component subunit alpha: Bckdha; 2-oxoisovalerate dehydrogenase E1 component subunit beta: Bckdhb.
- Links 3-Methyl-1-hydroxybutyl-ThPP + Enzyme N6-(lipoyl)lysine and Thiamin diphosphate + [Dihydrolipoyllysine-residue (2-methylpropanoyl)transferase] S-(3-methylbutanoyl)dihydrolipoyllysine. 3-Methyl-1-hydroxybutyl-ThPP + Enzyme N6-(lipoyl)lysine <=> [Dihydrolipoyllysine-residue (2-methylpropanoyl)transferase] S-(3-methylbutanoyl)dihydrolipoyllysine + Thiamin diphosphate (R07602, EC 1.2.4.4). Catalysed by 2-oxoisovalerate dehydrogenase E1 component subunit alpha: Bckdha; 2-oxoisovalerate dehydrogenase E1 component subunit beta: Bckdhb.
- Links Thiamin diphosphate + (S)-3-Methyl-2-oxopentanoic acid and 2-Methyl-1-hydroxybutyl-ThPP. (S)-3-Methyl-2-oxopentanoic acid + Thiamin diphosphate <=> 2-Methyl-1-hydroxybutyl-ThPP + CO2 (R07603, EC 1.2.4.4). Catalysed by 2-oxoisovalerate dehydrogenase E1 component subunit alpha: Bckdha; 2-oxoisovalerate dehydrogenase E1 component subunit beta: Bckdhb.
- Links 2-Methyl-1-hydroxybutyl-ThPP + Enzyme N6-(lipoyl)lysine and Thiamin diphosphate + [Dihydrolipoyllysine-residue (2-methylpropanoyl)transferase] S-(2-methylbutanoyl)dihydrolipoyllysine. 2-Methyl-1-hydroxybutyl-ThPP + Enzyme N6-(lipoyl)lysine <=> [Dihydrolipoyllysine-residue (2-methylpropanoyl)transferase] S-(2-methylbutanoyl)dihydrolipoyllysine + Thiamin diphosphate (R07604, EC 1.2.4.4). Catalysed by 2-oxoisovalerate dehydrogenase E1 component subunit alpha: Bckdha; 2-oxoisovalerate dehydrogenase E1 component subunit beta: Bckdhb.
- Thiamin diphosphate + 2-Oxoadipate => 4-Carboxy-1-hydroxybutyryl-ThPP. 2-Oxoadipate + Thiamin diphosphate <=> 4-Carboxy-1-hydroxybutyryl-ThPP + CO2 (R13166, EC 1.2.4.-). Catalysed by 2-oxoadipate dehydrogenase E1 component: Dhtkd1 (110283664).
- 4-Carboxy-1-hydroxybutyryl-ThPP + Enzyme N6-(lipoyl)lysine <=> [Dihydrolipoyllysine-residue succinyltransferase] S-glutaryldihydrolipoyllysine + Thiamin diphosphate (R13167, EC 1.2.4.-). Catalysed by 2-oxoadipate dehydrogenase E1 component: Dhtkd1.
- [Dihydrolipoyllysine-residue succinyltransferase] S-glutaryldihydrolipoyllysine => Enzyme N6-(dihydrolipoyl)lysine + Glutaryl-CoA. Glutaryl-CoA + Enzyme N6-(dihydrolipoyl)lysine <=> CoA + [Dihydrolipoyllysine-residue succinyltransferase] S-glutaryldihydrolipoyllysine (R02571, EC 2.3.1.61). Catalysed by 2-oxoglutarate dehydrogenase E2 component (dihydrolipoamide succinyltransferase): Dlst (110306416).
- [Dihydrolipoyllysine-residue succinyltransferase] S-succinyldihydrolipoyllysine => Succinyl-CoA + Enzyme N6-(dihydrolipoyl)lysine. Succinyl-CoA + Enzyme N6-(dihydrolipoyl)lysine <=> CoA + [Dihydrolipoyllysine-residue succinyltransferase] S-succinyldihydrolipoyllysine (R02570, EC 2.3.1.61). Catalysed by 2-oxoglutarate dehydrogenase E2 component (dihydrolipoamide succinyltransferase): Dlst.
- (R)-Lipoate => Lipoyl-AMP. ATP + (R)-Lipoate <=> Diphosphate + Lipoyl-AMP (R07770, EC 6.3.1.20). Catalysed by medium-chain acyl-CoA ligase / lipoate-activating enzyme: Acsm1 (110297667).
- Lipoyl-AMP => Enzyme N6-(lipoyl)lysine. Lipoyl-AMP + Lipoyl-carrier protein E2 <=> Enzyme N6-(lipoyl)lysine + AMP (R12450). Catalysed by lipoyltransferase 1: Lipt1.

[Compounds on the reference map, across all species]
CO2; Ammonia; Pyruvate; Acetyl-CoA; 2-Oxoglutarate; Glycine; Thiamin diphosphate; Succinyl-CoA; Tetrahydrofolate; 3-Methyl-2-oxobutanoic acid; 5,10-Methylenetetrahydrofolate; 4-Methyl-2-oxopentanoate; 2-Oxoadipate; Glutaryl-CoA; 2-Methylpropanoyl-CoA; (S)-3-Methyl-2-oxopentanoic acid; [Protein]-S8-aminomethyldihydrolipoyllysine; Octanoyl-CoA; Lipoylprotein; Dihydrolipoate; 3-Methylbutanoyl-CoA; Dihydrolipoylprotein; 2-(alpha-Hydroxyethyl)thiamine diphosphate; 3-Carboxy-1-hydroxypropyl-ThPP; Octanoyl-[acp]; [Dihydrolipoyllysine-residue succinyltransferase] S-glutaryldihydrolipoyllysine; Octanoic acid; Enzyme N6-(lipoyl)lysine; Enzyme N6-(dihydrolipoyl)lysine; 3-Methyl-1-hydroxybutyl-ThPP; [Dihydrolipoyllysine-residue (2-methylpropanoyl)transferase] S-(3-methylbutanoyl)dihydrolipoyllysine; 2-Methyl-1-hydroxypropyl-ThPP; [Dihydrolipoyllysine-residue (2-methylpropanoyl)transferase] S-(2-methylpropanoyl)dihydrolipoyllysine; 2-Methyl-1-hydroxybutyl-ThPP; [Dihydrolipoyllysine-residue (2-methylpropanoyl)transferase] S-(2-methylbutanoyl)dihydrolipoyllysine; (S)-2-Methylbutanoyl-CoA; Lipoyl-AMP; (R)-Lipoate; [Dihydrolipoyllysine-residue succinyltransferase] S-succinyldihydrolipoyllysine; [Dihydrolipoyllysine-residue acetyltransferase] S-acetyldihydrolipoyllysine; [Glycine cleavage system H]-N6-octanoyl-L-lysine; [Lipoyl-carrier protein E2]-N6-octanoyl-L-lysine; Dihydrolipoyl-AMP; 4-Carboxy-1-hydroxybutyryl-ThPP

This pathway is Lipoic acid metabolism - Mus caroli (Ryukyu mouse).
KEGG pathway mcal00785
Class: Metabolism > Metabolism of cofactors and vitamins

[Modules complete in this genome]
- Glycine cleavage system (M00621)
- Pyruvate oxidation, pyruvate => acetyl-CoA (M00307)
- Lipoic acid biosynthesis, eukaryotes, octanoyl-ACP => dihydrolipoyl-H (M00882)
- Lipoic acid biosynthesis, animals and bacteria, octanoyl-ACP => dihydrolipoyl-H => dihydrolipoyl-E2 (M00883)

[Related pathways]
- Citrate cycle (TCA cycle); Fatty acid biosynthesis; Glycine, serine and threonine metabolism; Valine, leucine and isoleucine degradation; Lysine degradation; Pyruvate metabolism
